Organism: Oenococcus oeni PSU-1, genome GCF_000014385.1 (Bacilli); 5 of 9 orthologous groups of one pathway present.

- PncB, Nicotinate phosphoribosyltransferase (COG1488; EC 6.3.4.21): OEOE_RS04265 (WP_002820569.1, 475 aa)
  5-phospho-alpha-D-ribose 1-diphosphate + nicotinate + ATP + H2O = nicotinate beta-D-ribonucleotide + ADP + phosphate + diphosphate
- NadD, Nicotinate mononucleotide adenylyltransferase (COG1057; EC 2.7.7.18): OEOE_RS04355 (WP_011677575.1, 220 aa)
  nicotinate beta-D-ribonucleotide + ATP + H(+) = deamido-NAD(+) + diphosphate
- NadE, NAD+ synthase (COG0171; EC 6.3.1.5): OEOE_RS00035 (WP_011677328.1, 275 aa)
  deamido-NAD(+) + NH4(+) + ATP = AMP + diphosphate + NAD(+) + H(+)
- NadR, Nicotinamide mononucleotide adenylyltransferase (COG1056; EC 2.7.7.1): OEOE_RS04295 (WP_002820564.1, 397 aa)
  beta-nicotinamide D-ribonucleotide + ATP + H(+) = diphosphate + NAD(+)
- NadR3, Ribosylnicotinamide kinase (COG3172; EC 2.7.1.22): OEOE_RS04295 (WP_002820564.1, 397 aa)
  beta-nicotinamide D-riboside + ATP = beta-nicotinamide D-ribonucleotide + ADP + H(+)
Not found in this genome: NadB (COG0029), NadA (COG0379), NadC (COG0157), PncC (COG1546)

Pathway or system: NAD biosynthesis.
